A KEGG organism pathway
Organism: Crateriforma conspicua (Prokaryotes > Bacteria > Planctomycetota > Crateriforma)
The steps and any description are KEGG's general ones. This genome's genes are matched to them by orthology.

[Reaction sequence 1]
Step 1: Malonyl-[acyl-carrier protein] => Malonyl-[acp] methyl ester. S-Adenosyl-L-methionine + Malonyl-[acyl-carrier protein] <=> S-Adenosyl-L-homocysteine + Malonyl-[acp] methyl ester (R09543, EC 2.1.1.197). Catalysed by malonyl-CoA O-methyltransferase: bioC_2 (Mal65_10110).
Step 2: Malonyl-[acp] methyl ester => 3-Ketoglutaryl-[acp] methyl ester. Malonyl-[acp] methyl ester + Malonyl-[acyl-carrier protein] <=> 3-Ketoglutaryl-[acp] methyl ester + CO2 + Acyl-carrier protein (R10115, EC 2.3.1.179). Catalysed by 3-oxoacyl-[acyl-carrier-protein] synthase II: fabF_1 (Mal65_03290), fabF_3 (Mal65_26670), fabF_4 (Mal65_41260), fabF_5 (Mal65_44330).
Step 3: 3-Ketoglutaryl-[acp] methyl ester => 3-Hydroxyglutaryl-[acp] methyl ester. 3-Ketoglutaryl-[acp] methyl ester + NADPH + H+ <=> 3-Hydroxyglutaryl-[acp] methyl ester + NADP+ (R10116, EC 1.1.1.100). Catalysed by 3-oxoacyl-[acyl-carrier protein] reductase: ycdF_1 (Mal65_04900), fabG_1 (Mal65_06880), fabG_3 (Mal65_15800), fabG_5 (Mal65_22000), fabG_6 (Mal65_29880), fabG_8 (Mal65_43070), fabG_9 (Mal65_44310).
Step 4: 3-Hydroxyglutaryl-[acp] methyl ester => Enoylglutaryl-[acp] methyl ester. 3-Hydroxyglutaryl-[acp] methyl ester <=> Enoylglutaryl-[acp] methyl ester + H2O (R10117, EC 4.2.1.59). Catalysed by 3-hydroxyacyl-[acyl-carrier-protein] dehydratase: fabZ_1 (Mal65_03300), fabZ_2 (Mal65_03320), fabZ_3 (Mal65_08350), fabZ_4 (Mal65_30390).
Step 5: Enoylglutaryl-[acp] methyl ester => Glutaryl-[acp] methyl ester. Enoylglutaryl-[acp] methyl ester + NADPH + H+ <=> Glutaryl-[acp] methyl ester + NADP+ (R10118, EC 1.3.1.10). Catalysed by enoyl-[acyl-carrier protein] reductase I: fabI_1 (Mal65_09580), fabI_2 (Mal65_30400).
Step 6: Glutaryl-[acp] methyl ester => 3-Ketopimeloyl-[acp] methyl ester. Glutaryl-[acp] methyl ester + Malonyl-[acyl-carrier protein] <=> 3-Ketopimeloyl-[acp] methyl ester + CO2 + Acyl-carrier protein (R10119, EC 2.3.1.179). Catalysed by 3-oxoacyl-[acyl-carrier-protein] synthase II: fabF_1, fabF_3, fabF_4, fabF_5.
Step 7: 3-Ketopimeloyl-[acp] methyl ester => 3-Hydroxypimeloyl-[acp] methyl ester. 3-Ketopimeloyl-[acp] methyl ester + NADPH + H+ <=> 3-Hydroxypimeloyl-[acp] methyl ester + NADP+ (R10120, EC 1.1.1.100). Catalysed by 3-oxoacyl-[acyl-carrier protein] reductase: ycdF_1, fabG_1, fabG_3, fabG_5, fabG_6, fabG_8, fabG_9.
Step 8: 3-Hydroxypimeloyl-[acp] methyl ester => Enoylpimeloyl-[acp] methyl ester. 3-Hydroxypimeloyl-[acp] methyl ester <=> Enoylpimeloyl-[acp] methyl ester + H2O (R10121, EC 4.2.1.59). Catalysed by 3-hydroxyacyl-[acyl-carrier-protein] dehydratase: fabZ_1, fabZ_2, fabZ_3, fabZ_4.
Step 9: Enoylpimeloyl-[acp] methyl ester => Pimeloyl-[acyl-carrier protein] methyl ester. Enoylpimeloyl-[acp] methyl ester + NADPH + H+ <=> Pimeloyl-[acyl-carrier protein] methyl ester + NADP+ (R10122, EC 1.3.1.10). Catalysed by enoyl-[acyl-carrier protein] reductase I: fabI_1, fabI_2.
Step 10: Pimeloyl-[acyl-carrier protein] methyl ester => Pimeloyl-[acyl-carrier protein]. Pimeloyl-[acyl-carrier protein] methyl ester + H2O <=> Pimeloyl-[acyl-carrier protein] + Methanol (R09725, EC 3.1.1.85). Catalysed by pimeloyl-[acyl-carrier protein] methyl ester esterase: bioH (Mal65_10120).

[Reaction sequence 2]
Step 1: Pimeloyl-[acyl-carrier protein] => 8-Amino-7-oxononanoate. Pimeloyl-[acyl-carrier protein] + L-Alanine <=> 8-Amino-7-oxononanoate + Acyl-carrier protein + CO2 (R10124, EC 2.3.1.47). Catalysed by 8-amino-7-oxononanoate synthase: bioF (Mal65_08290).
Step 2: New starting compound: Pimeloyl-CoA => 8-Amino-7-oxononanoate. Pimeloyl-CoA + L-Alanine <=> 8-Amino-7-oxononanoate + CoA + CO2 (R03210, EC 2.3.1.47). Catalysed by 8-amino-7-oxononanoate synthase: bioF.
Step 3: 8-Amino-7-oxononanoate => 7,8-Diaminononanoate. S-Adenosyl-L-methionine + 8-Amino-7-oxononanoate <=> S-Adenosyl-4-methylthio-2-oxobutanoate + 7,8-Diaminononanoate (R03231, EC 2.6.1.62). Catalysed by adenosylmethionine---8-amino-7-oxononanoate aminotransferase: bioA (Mal65_30950).
Step 4: 7,8-Diaminononanoate => Dethiobiotin. ATP + 7,8-Diaminononanoate + CO2 <=> ADP + Orthophosphate + Dethiobiotin (R03182, EC 6.3.3.3). Catalysed by dethiobiotin synthetase: bioD1 (Mal65_40000).
Step 5: Dethiobiotin => Biotin. Dethiobiotin + Sulfur donor + 2 S-Adenosyl-L-methionine + 2 e- + 2 H+ <=> Biotin + 2 L-Methionine + 2 5'-Deoxyadenosine (R01078, EC 2.8.1.6). Catalysed by biotin synthase: bioB (Mal65_37010).

[Further reactions]
- 8-Amino-7-(carboxyamino)nonanoate => Dethiobiotin. 8-Amino-7-(carboxyamino)nonanoate + ATP <=> Dethiobiotin + ADP + Orthophosphate (R12934, EC 6.3.3.3). Catalysed by dethiobiotin synthetase: bioD1.
- Biotin => Biotinyl-5'-AMP. ATP + Biotin <=> Diphosphate + Biotinyl-5'-AMP (R01074, EC 6.3.4.15). Catalysed by BirA family transcriptional regulator, biotin operon repressor / biotin---[acetyl-CoA-carboxylase] ligase: birA (Mal65_12990).
- Biotinyl-5'-AMP => Holo-[carboxylase]. Biotinyl-5'-AMP + Apo-[carboxylase] <=> AMP + Holo-[carboxylase] (R05145, EC 6.3.4.15). Catalysed by BirA family transcriptional regulator, biotin operon repressor / biotin---[acetyl-CoA-carboxylase] ligase: birA.

The pathway described above: Biotin metabolism - Crateriforma conspicua
KEGG pathway ccop00780
Class: Metabolism > Metabolism of cofactors and vitamins

[Modules complete in this genome]
- Biotin biosynthesis, pimeloyl-ACP/CoA => biotin (M00123)
- Pimeloyl-ACP biosynthesis, BioC-BioH pathway, malonyl-ACP => pimeloyl-ACP (M00572)
